Organism: Paucilactobacillus wasatchensis. Proteins placed by automatic annotation (unreviewed entries).

Sub-pathway: L-tryptophan from chorismate
Step 2 of 5: anthranilate phosphoribosyltransferase (EC 2.4.2.18). Genes: trpD (WDC_0655, A0A0D0Y635)
  N-(5-phospho-beta-D-ribosyl)anthranilate + diphosphate = 5-phospho-alpha-D-ribose 1-diphosphate + anthranilate [RHEA:11768]
Step 3 of 5: phosphoribosylanthranilate isomerase (EC 5.3.1.24). Genes: trpF (WDC_0653, A0A0D1AAL1)
  N-(5-phospho-beta-D-ribosyl)anthranilate = 1-(2-carboxyphenylamino)-1-deoxy-D-ribulose 5-phosphate [RHEA:21540]
Step 4 of 5: indole-3-glycerol-phosphate synthase (EC 4.1.1.48). Genes: trpC (WDC_0654, A0A0D1A7R4)
  1-(2-carboxyphenylamino)-1-deoxy-D-ribulose 5-phosphate + H(+) = (1S,2R)-1-C-(indol-3-yl)glycerol 3-phosphate + CO2 + H2O [RHEA:23476]
Step 5 of 5: tryptophan synthase (EC 4.2.1.20). Genes: trpA (WDC_0651, A0A0D0YWW1), trpB (WDC_0652, A0A0D1A784)
  (1S,2R)-1-C-(indol-3-yl)glycerol 3-phosphate + L-serine = D-glyceraldehyde 3-phosphate + L-tryptophan + H2O [RHEA:10532]

Pathway: L-tryptophan biosynthesis (amino-acid biosynthesis) in Paucilactobacillus wasatchensis.
